Pyridoxal phosphate biosynthesis in Fretibacterium fastidiosum SGP1

Genome GCF_000210715.1 (Synergistota); 3 of 8 orthologous groups present.

- PdxB, 4-phosphoerythronate dehydrogenase (COG1052; EC 1.1.1.290): SY1_RS02765 (WP_015556109.1, 324 aa), SY1_RS04825 (WP_015556359.1, 318 aa)
- dxs, Deoxyxylulose-5-phosphate synthase (COG1154; EC 2.2.1.7): SY1_RS07815 (WP_279369730.1, 187 aa), SY1_RS07820 (WP_208873339.1, 219 aa)
- pdxA, 4-hydroxy-L-threonine phosphate dehydrogenase PdxA (COG1995; EC 1.1.1.262): SY1_RS03090 (WP_015556148.1, 357 aa)
Not found in this genome: pdxJ (COG0854), pdxK (COG2240), pdxH (COG0259), SNZ1 (COG0214), SNZ2 (COG0311)
